# Phosphonate and phosphinate metabolism - Manduca sexta (tobacco hornworm)
KEGG pathway msex00440
Organism: Manduca sexta (tobacco hornworm) (Eukaryotes > Animals > Insects > Lepidoptera)
Projected from a reference pathway through KEGG orthologs, so not all of it need apply to this organism.
Class: Metabolism > Metabolism of other amino acids

Reactions:
- 2-Aminoethylphosphonate => CMP-2-aminoethylphosphonate. CTP + 2-Aminoethylphosphonate <=> Diphosphate + CMP-2-aminoethylphosphonate (R04247, EC 2.7.7.14). Catalysed by ethanolamine-phosphate cytidylyltransferase: Pect (115440026).
- CMP-2-aminoethylphosphonate => Diacylglyceryl-2-aminoethylphosphonate. CMP-2-aminoethylphosphonate + 1,2-Diacyl-sn-glycerol <=> CMP + Diacylglyceryl-2-aminoethylphosphonate (R04920, EC 2.7.8.1). Catalysed by ethanolaminephosphotransferase: 115444494, 115445415, 115451904; choline/ethanolamine phosphotransferase: bbc (115444947).
- N-Trimethyl-2-aminoethylphosphonate => CMP-N-trimethyl-2-aminoethylphosphonate. CTP + N-Trimethyl-2-aminoethylphosphonate <=> Diphosphate + CMP-N-trimethyl-2-aminoethylphosphonate (R02590, EC 2.7.7.15). Catalysed by choline-phosphate cytidylyltransferase: 115446977, 119192931.
- CMP-N-trimethyl-2-aminoethylphosphonate => Diacylglyceryl-N-trimethyl-2-aminoethylphosphonate. CMP-N-trimethyl-2-aminoethylphosphonate + 1,2-Diacyl-sn-glycerol <=> CMP + Diacylglyceryl-N-trimethyl-2-aminoethylphosphonate (R04922, EC 2.7.8.2). Catalysed by choline/ethanolamine phosphotransferase: bbc.
